23S rRNA modification in Allosaccharopolyspora coralli E2A

Genome GCF_009664835.1 (Actinomycetota); 2 of 12 orthologous groups present.

- RlmN, 23S rRNA A2503 and tRNA A37 adenine C2-methylase RlmN (COG0820; EC 2.1.1.192): GIY23_RS17150 (WP_154077595.1, 370 aa)
- RluA, 23S rRNA- or tRNA-specific pseudouridine synthase RluA (COG0564; EC 5.4.99.28;EC 5.4.99.29): GIY23_RS04885 (WP_154075565.1, 309 aa), GIY23_RS16330 (WP_154078907.1, 295 aa)
Not found in this genome: RlmE (COG0293), RlmF (COG3129), RlmH (COG1576), RlmJ (COG2961), RlmK (COG1092), RlmL (COG0116), RlmM (COG2933), RlhA (COG0826), MrnC (COG1939), YhaM (COG3481)
